1-deoxy-D-xylulose 5-phosphate biosynthesis in Spiroplasma floricola 23-6

Class: Metabolic intermediate biosynthesis. Proteins placed by automatic annotation (unreviewed entries).

Other members. Genes: dxs (SFLOR_v1c05970, A0A2K8SDW8)
